Riboflavin/FAD biosynthesis in Methylophaga nitratireducenticrescens JAM1

Genome GCF_000260985.4 (Gammaproteobacteria); 7 of 12 orthologous groups present.

- ribA, GTP cyclohydrolase II (COG0807; EC 3.5.4.25): Q7A_RS11105 (WP_014707452.1, 368 aa)
- RibD1, Diaminohydroxyphosphoribosylaminopyrimidine deaminase (COG0117; EC 3.5.4.26): Q7A_RS11115 (WP_014707454.1, 365 aa)
- RibD2, 5-amino-6-(5-phosphoribosylamino)uracil reductase (COG1985; EC 1.1.1.193): Q7A_RS11115 (WP_014707454.1, 365 aa)
- RibB, 3,4-dihydroxy-2-butanone 4-phosphate synthase (COG0108; EC 4.1.99.12): Q7A_RS11105 (WP_014707452.1, 368 aa)
- RibE, 6,7-dimethyl-8-ribityllumazine synthase (COG0054; EC 2.5.1.78): Q7A_RS04730 (WP_014706194.1, 160 aa)
- RibC, Riboflavin synthase (COG0307; EC 2.5.1.9): Q7A_RS11110 (WP_014707453.1, 213 aa)
- RibF1, FAD synthase (COG0196; EC 2.7.7.2): Q7A_RS05730 (WP_014706387.1, 313 aa)
Not found in this genome: gch3 (COG2429), ArfB (COG1402), RibCA (COG1731), RifK (COG1339), RibL (COG0615)
